Tetrahydrofolylpolyglutamate biosynthesis in Gopherus evgoodei

Class: Cofactor biosynthesis. Proteins placed by automatic annotation (unreviewed entries).

Member: tetrahydrofolate synthase (EC 6.3.2.17). Genes: FPGS (A0A8C4YLJ8)
  (6S)-5,6,7,8-tetrahydrofolyl-(gamma-L-Glu)(n) + L-glutamate + ATP = (6S)-5,6,7,8-tetrahydrofolyl-(gamma-L-Glu)(n+1) + ADP + phosphate + H(+) [RHEA:10580]
